Organism: Vreelandella sedimenti. Proteins placed by automatic annotation (unreviewed entries).

Sub-pathway: L-ectoine from L-aspartate 4-semialdehyde
Step 1 of 3: diaminobutyrate--2-oxoglutarate transaminase (EC 2.6.1.76). Genes: ectB (HZU72_13510, A0A7Z0N9I5)
  L-2,4-diaminobutanoate + 2-oxoglutarate = L-aspartate 4-semialdehyde + L-glutamate [RHEA:11160]
Step 2 of 3: diaminobutyrate acetyltransferase (EC 2.3.1.178). Genes: ectA (HZU72_13515, A0A7Z0N875)
  L-2,4-diaminobutanoate + acetyl-CoA = (2S)-4-acetamido-2-aminobutanoate + CoA + H(+) [RHEA:16901]
Step 3 of 3: ectoine synthase (EC 4.2.1.108). Genes: ectC (HZU72_13505, A0A7Z0N865)
  (2S)-4-acetamido-2-aminobutanoate = L-ectoine + H2O [RHEA:17281]

Pathway: ectoine biosynthesis (amine and polyamine biosynthesis) in Vreelandella sedimenti.
